# Arginine biosynthesis - Actinomyces oris
KEGG pathway aos00220
Organism: Actinomyces oris (Prokaryotes > Bacteria > Actinomycetota > Actinomyces)
Projected from a reference pathway through KEGG orthologs, so not all of it need apply to this organism.
Class: Metabolism > Amino acid metabolism

Ornithine biosynthesis, glutamate => ornithine (module M00028, complete in this genome):
1. L-Glutamate => N-Acetyl-L-glutamate. Acetyl-CoA + L-Glutamate <=> CoA + N-Acetyl-L-glutamate (R00259, EC 2.3.1.1). Catalysed by amino-acid N-acetyltransferase: AXE84_02440; glutamate N-acetyltransferase / amino-acid N-acetyltransferase: AXE84_09915.
2. N-Acetyl-L-glutamate => N-Acetyl-L-glutamate 5-phosphate. ATP + N-Acetyl-L-glutamate <=> ADP + N-Acetyl-L-glutamate 5-phosphate (R02649, EC 2.7.2.8). Catalysed by acetylglutamate kinase: AXE84_09920.
3. N-Acetyl-L-glutamate 5-phosphate => N-Acetyl-L-glutamate 5-semialdehyde. N-Acetyl-L-glutamate 5-semialdehyde + Orthophosphate + NADP+ <=> N-Acetyl-L-glutamate 5-phosphate + NADPH + H+ (R03443, EC 1.2.1.38). Catalysed by N-acetyl-gamma-glutamyl-phosphate reductase: AXE84_09910.
4. N-Acetyl-L-glutamate 5-semialdehyde => N-Acetylornithine. N-Acetylornithine + 2-Oxoglutarate <=> N-Acetyl-L-glutamate 5-semialdehyde + L-Glutamate (R02283, EC 2.6.1.11). Catalysed by acetylornithine/N-succinyldiaminopimelate aminotransferase: argD (AXE84_09925).
5. N-Acetylornithine <=> L-Ornithine. N-Acetylornithine + L-Glutamate <=> L-Ornithine + N-Acetyl-L-glutamate (R02282, EC 2.3.1.35). Catalysed by glutamate N-acetyltransferase / amino-acid N-acetyltransferase: AXE84_09915.

Arginine biosynthesis, ornithine => arginine (module M00844, complete in this genome):
1. Carbamoyl phosphate + L-Ornithine => L-Citrulline. Carbamoyl phosphate + L-Ornithine <=> Orthophosphate + L-Citrulline (R01398, EC 2.1.3.3). Catalysed by ornithine carbamoyltransferase: AXE84_10925.
2. L-Citrulline + L-Aspartate => N-(L-Arginino)succinate. ATP + L-Citrulline + L-Aspartate <=> AMP + Diphosphate + N-(L-Arginino)succinate (R01954, EC 6.3.4.5). Catalysed by argininosuccinate synthase: AXE84_09935.
3. N-(L-Arginino)succinate => L-Arginine + Fumarate. N-(L-Arginino)succinate <=> Fumarate + L-Arginine (R01086, EC 4.3.2.1). Catalysed by argininosuccinate lyase: AXE84_09945.

Ornithine-ammonia cycle (module M00978, partly present):
1. Ammonia => L-Glutamine. ATP + L-Glutamate + Ammonia <=> ADP + Orthophosphate + L-Glutamine (R00253, EC 6.3.1.2). Catalysed by glutamine synthetase: AXE84_10380, AXE84_10410.
2. L-Glutamine => Carbamoyl phosphate. 2 ATP + L-Glutamine + HCO3- + H2O <=> 2 ADP + Orthophosphate + L-Glutamate + Carbamoyl phosphate (R00575, EC 6.3.5.5). Catalysed by carbamoyl-phosphate synthase large subunit: carB (AXE84_10860); carbamoyl-phosphate synthase small subunit: AXE84_10855.
3. Carbamoyl phosphate => L-Citrulline. Reaction R01398 (AXE84_10925), as in step 1 of module M00844.
4. L-Citrulline => N-(L-Arginino)succinate. Reaction R01954 (AXE84_09935), as in step 2 of module M00844.
5. N-(L-Arginino)succinate => L-Arginine. Reaction R01086 (AXE84_09945), as in step 3 of module M00844.
6. L-Arginine => CO2 + Ammonia. Reaction R13308. No gene is listed for this step.

Further reactions:
  L-Glutamate <=> Ammonia. L-Glutamate + NAD+ + H2O <=> 2-Oxoglutarate + Ammonia + NADH + H+ (R00243, EC 1.4.1.3). Catalysed by glutamate dehydrogenase (NAD(P)+): AXE84_02555.
  Ammonia <=> Carbamoyl phosphate. ATP + Ammonia + HCO3- <=> ADP + Carbamoyl phosphate + H2O (R00150, EC 2.7.2.2). Catalysed by carbamate kinase: AXE84_10920.
  L-Glutamate <=> Ammonia. L-Glutamate + NADP+ + H2O <=> 2-Oxoglutarate + Ammonia + NADPH + H+ (R00248, EC 1.4.1.3, 1.4.1.4). Catalysed by glutamate dehydrogenase (NAD(P)+): AXE84_02555; glutamate dehydrogenase (NADP+): AXE84_03100.
  L-Arginine <=> L-Citrulline. L-Arginine + H2O <=> L-Citrulline + Ammonia (R00552, EC 3.5.3.6). Catalysed by arginine deiminase: AXE84_07310, AXE84_10930.
  L-Glutamine => Ammonia. L-Glutamine + H2O <=> L-Glutamate + Ammonia (R00256, EC 3.5.1.2, 6.3.5.5). Catalysed by carbamoyl-phosphate synthase large subunit: carB; carbamoyl-phosphate synthase small subunit: AXE84_10855; phosphoribosylformylglycinamidine synthase subunit PurQ / glutaminase: AXE84_03155.
  Urea => Ammonia + HCO3-. Urea + 2 H2O <=> HCO3- + 2 Ammonia (R13420, EC 3.5.1.5). Catalysed by urease subunit alpha: ureC (AXE84_01385); urease subunit beta: AXE84_01380; urease subunit gamma: AXE84_01375.
  2-Oxoglutarate => L-Glutamate. L-Aspartate + 2-Oxoglutarate <=> Oxaloacetate + L-Glutamate (R00355, EC 2.6.1.1). Catalysed by aspartate aminotransferase: AXE84_02305.

Compounds on the reference map, across all species:
CO2; Ammonia; L-Glutamate; 2-Oxoglutarate; L-Aspartate; L-Arginine; L-Glutamine; L-Ornithine; Urea; Fumarate; Carbamoyl phosphate; L-Citrulline; N-Acetylornithine; N-Acetyl-L-glutamate; Urea-1-carboxylate; N-Acetyl-L-glutamate 5-semialdehyde; N-(L-Arginino)succinate; N-Acetyl-L-glutamate 5-phosphate; N-Acetyl-L-citrulline; LysW-L-glutamate; LysW-L-glutamyl 5-phosphate; LysW-L-glutamate 5-semialdehyde; LysW-L-ornithine

Modules complete in this genome:
  Ornithine biosynthesis, glutamate => ornithine (M00028)
  Arginine biosynthesis, ornithine => arginine (M00844)

Related pathways:
  Citrate cycle (TCA cycle); Pyrimidine metabolism; Alanine, aspartate and glutamate metabolism; Arginine and proline metabolism; D-Amino acid metabolism; Nitrogen metabolism
